MapMan bin: Nucleotide metabolism > purines > catabolism > xanthine dehydrogenase (XDH)
Species: Punica granatum
Database: MapMan bin assignment (PLAZA 5.0)
Identifier: 6.1.5.4
Parent bin: Nucleotide metabolism > purines > catabolism

Genes assigned to this bin (1):
- PGR119G0568
